ROS detoxification in Staphylococcus lentus ERR2221130
Subsystem of AGORA2 Staphylococcus lentus ERR2221130, a genome-scale metabolic model of Staphylococcus lentus ERR2221130, version 2.01. It holds 3 reactions and 9 genes.

- 2 H+ + 2 superoxide => Hydrogen peroxide + O2 in the cytosol. Superoxide Dismutase (EC 1.15.1.1), encoded by ERR2221130.contigs.RAST.CDS.2115.
- Hydrogen peroxide + Reduced thioredoxin => 2 H2O + Oxidized thioredoxin in the cytosol. hydrogen peroxide reductase (thioredoxin) (EC 1.11.1.7), encoded by ERR2221130.contigs.RAST.CDS.965 or ERR2221130.contigs.RAST.CDS.200 or ERR2221130.contigs.RAST.CDS.768 or ERR2221130.contigs.RAST.CDS.204 or ERR2221130.contigs.RAST.CDS.1107.
- 2 Hydrogen peroxide => 2 H2O + O2 in the cytosol. Hydrogen-Peroxide:Hydrogen-Peroxide Oxidoreductase Ec:1.11.1.6, encoded by ERR2221130.contigs.RAST.CDS.925 or ERR2221130.contigs.RAST.CDS.924 or ERR2221130.contigs.RAST.CDS.151.